UDP-β-L-rhamnose biosynthesis

Organism: Zea mays CML69
Source: MaizeGDB_E2P2_CML69 E2P2 pathway table (computationally predicted pathway/genome database)

Reactions in order:
1. UDP-α-D-glucose => H2O + UDP-4-dehydro-6-deoxy-α-D-glucose (EC 4.2.1.76; UDP-GLUCOSE-46-DEHYDRATASE-RXN)
   enzyme: UDP-glucose 4,6-dehydratase, encoded by Zm00020ab013190, Zm00020ab212990, Zm00020ab288670, Zm00020ab390700, Zm00020ab390710, Zm00020ab403110
2. UDP-4-dehydro-6-deoxy-α-D-glucose <=> UDP-4-dehydro-β-L-rhamnose (EC 5.1.3; RXN-18332)
   no enzyme is linked to this step in the database
3. UDP-4-dehydro-β-L-rhamnose + NADPH + H+ => UDP-β-L-rhamnose + NADP+ (EC 1.1.1; RXN-10740)
   no enzyme is linked to this step in the database

Genes (6): Zm00020ab013190, Zm00020ab212990, Zm00020ab288670, Zm00020ab390700, Zm00020ab390710, Zm00020ab403110

Identifier: PWY-3261
Synonyms: UDP-L-rhamnose biosynthesis
Pathway class: UDP-sugar Biosynthesis
Evidence in the reference record: computational

Summary (from the reference record of this pathway):
General Information: L-Rhamnose is a component of the plant cell wall pectic polysaccharides rhamnogalacturonan I and rhamnogalacturonan II and is also present in diverse secondary metabolites incliding anthocyanins, flavonoids and triterpenoids. Rhamnosyl transferases have been shown to utilize UDP-β-L-rhamnose as the donor substrate [PMID 1939145, 15020741], although in mung bean (Vigna radiata), both dTDP-β-L-Rhamnose and UDP-β-L-rhamnose were reported to act as sugar donors for the rhamnosylation of flavonoids [PMID 13864832]. In general UDP-D-glucose is used in plants rather than dTDP-D-glucose as a precursor in the de novo synthesis of L-rhamnose. Pathway Characteristics: Although the biosynthesis of UDP-L-rhamnose from UDP-D-glucose in Arabidopsis is thought to occur in one step through trifunctional enzymes (see reaction UDP-α-D-glucose + NADPH + H+ = UDP-L-rhamnose + NADP+ + H2O) [PMID 11554483], a second route has been postulated which presumes two enzymatic steps: first the conversion of UDP-D-glucose into UDP-4-keto-6-deoxy-L-mannose via an unidentified UDP-D-glucose-4,6-dehydratase followed by a final conversion to UDP-L-rhamnose via NRS/ER, an enzyme which has been shown to be able to catalyse in vitro the conversion of UDP-4-keto-6-deoxy-L-mannose into UDP-L-rhamnose [PMID 15020741]. To date RHM1 (a paralog of MUM4 which has been postulated to have the trifunctional activity mention hereabove) has been shown to possess a dehydratase domain that can catalyze the conversion of UDP-D-glucose into the reaction intermediate UDP-4-dehydro-6-deoxy-D-glucose; the enzyme could not however be fully expressed in E. coli [PMID 16766693].
